Pathway: Ribosome - Komagataella phaffii
KEGG pathway ppa03010
Organism: Komagataella phaffii (Eukaryotes > Fungi > Ascomycetes > Pichiomycetes)
Genes are placed on KEGG's reference pathway by orthology. The organism may not use every step.
Class: Genetic Information Processing > Translation

## Genes
PAS_chr1-4_0471: 40S ribosomal protein S0 [K02998]
PAS_chr1-4_0589: 40S ribosomal protein S2 [K02981]
PAS_chr1-3_0115: 40S ribosomal protein S3 [K02985]
PAS_chr4_0524: 40S ribosomal protein S1 [K02984]
PAS_chr4_0246: 40S ribosomal protein S4 [K02987]
PAS_chr3_0762: 40S ribosomal protein S5 [K02989]
PAS_FragD_0014: 40S ribosomal protein S6 [K02991]
PAS_chr4_0094: 40S ribosomal protein S6 [K02991]
PAS_chr4_0211: 40S ribosomal protein S7 [K02993]
PAS_chr1-1_0439: 40S ribosomal protein S8 [K02995]
PAS_chr1-4_0422: 40S ribosomal protein S9 [K02997]
PAS_FragD_0013: 40S ribosomal protein S10 [K02947]
PAS_chr2-1_0584: 40S ribosomal protein S11 [K02949]
PAS_chr3_1200: 40S ribosomal protein S12 [K02951]
PAS_chr4_0456: 40S ribosomal protein S13 [K02953]
PAS_chr2-1_0481: 40S ribosomal protein S14 [K02955]
PAS_chr1-4_0491: 40S ribosomal protein S15 [K02958]
PAS_chr1-1_0076: 40S ribosomal protein S22 [K02957]
PAS_chr2-1_0482: 40S ribosomal protein S22 [K02957]
PAS_chr4_0414: 40S ribosomal protein S16 [K02960]
PAS_chr2-1_0779: 40S ribosomal protein S17 [K02962]
PAS_chr2-1_0783: 40S ribosomal protein S18 [K02964]
PAS_chr1-4_0353: 40S ribosomal protein S19 [K02966]
PAS_chr2-2_0257: 40S ribosomal protein S20 [K02969]
PAS_chr3_0596: 40S ribosomal protein S21 [K02971]
PAS_chr4_0348: 40S ribosomal protein S23 [K02973]
PAS_chr4_0292: 40S ribosomal protein S24 [K02974]
PAS_chr2-2_0326: 40S ribosomal protein S25 [K02975]
PAS_chr2-1_0362: 40S ribosomal protein S26 [K02976]
PAS_chr1-1_0283: 40S ribosomal protein S27 [K02978]
PAS_chr2-1_0634: 40S ribosomal protein S27 [K02978]
PAS_chr3_0722: ubiquitin-40S ribosomal protein S31 fusion protein [K02977]
PAS_chr1-4_0235: 40S ribosomal protein S28 [K02979]
PAS_chr3_1174: 40S ribosomal protein S28 [K02979]
PAS_chr1-4_0504: 40S ribosomal protein S29 [K02980]
PAS_chr1-4_0063: G-protein beta subunit and guanine nucleotide dissociation inhibitor for Gpa2p [K14753]
PAS_c131_0005: mitochondrial 37S ribosomal protein MRP4 [K02967]
PAS_chr2-2_0377: Mitochondrial ribosomal component of the small subunit [K02986]
PAS_chr2-2_0086: mitochondrial 37S ribosomal protein MRPS5 [K02988]
PAS_c131_0014: hypothetical protein [K02990]
PAS_chr1-1_0098: mitochondrial 37S ribosomal protein RSM7 [K02992]
PAS_chr1-1_0385: mitochondrial 37S ribosomal protein MRPS8 [K02994]
PAS_chr3_0946: mitochondrial 37S ribosomal protein RSM10 [K02946]
PAS_chr4_0813: mitochondrial 37S ribosomal protein YmS18 [K02948]
PAS_chr3_1120: putative mitochondrial 37S ribosomal protein MRPS12 [K02950]
PAS_chr3_0520: putative mitochondrial 37S ribosomal protein SWS2 [K02952]
PAS_chr1-1_0100: mitochondrial 37S ribosomal protein MRP2 [K02954]
PAS_chr2-1_0384: mitochondrial 37S ribosomal protein MRPS28 [K02956]
PAS_chr1-4_0320: mitochondrial 37S ribosomal protein MRPS16 [K02959]
PAS_chr2-1_0683: Mitochondrial ribosomal protein of the small subunit [K02961]
PAS_chr1-1_0296: Mitochondrial ribosomal protein of the small subunit [K02963]
PAS_chr3_1117: mitochondrial 37S ribosomal protein RSM19 [K02965]
PAS_chr2-2_0170: mitochondrial 37S ribosomal protein RSM25 [K17402]
PAS_chr2-1_0217: Mitochondrial ribosomal protein of the small subunit, has similarity to mammalian apoptosis mediator [K17408]
PAS_chr1-4_0469: mitochondrial 37S ribosomal protein RSM27 [K17411]
PAS_chr2-2_0487: mitochondrial 37S ribosomal protein RSM24 [K17413]
PAS_chr1-1_0375: mitochondrial 37S ribosomal protein YmS-T [K27290]
PAS_chr2-2_0465: hypothetical protein [K17415]
PAS_chr1-4_0600: hypothetical protein [K17417]
PAS_chr4_0139: 60S ribosomal protein L3 [K02925]
PAS_chr1-3_0034: 60S ribosomal protein L4 [K02930]
PAS_chr1-1_0345: 60S ribosomal protein L5 [K02932]
PAS_chr2-2_0229: 60S ribosomal protein L6 [K02934]
PAS_chr4_0131: 60S ribosomal protein L6 [K02934]
PAS_chr2-1_0022: 60S ribosomal protein L7 [K02937]
PAS_chr3_0038: Nucleolar protein with similarity to large ribosomal subunit L7 proteins [K02937]
PAS_chr1-1_0216: 60S ribosomal protein L8 [K02936]
PAS_chr1-1_0219: 60S ribosomal protein L2 [K02938]
PAS_chr4_0107: 60S ribosomal protein L2 [K02938]
PAS_chr1-1_0236: 60S ribosomal protein L9 [K02940]
PAS_chr1-1_0382: 60S ribosomal protein L9 [K02940]
PAS_chr2-2_0054: 60S ribosomal protein L10 [K02866]
PAS_chr1-1_0183: 60S ribosomal protein L1 [K02865]
PAS_chr4_0669: 60S ribosomal protein L11 [K02868]
PAS_chr1-1_0189: 60S ribosomal protein L12 [K02870]
PAS_chr4_0413: 60S ribosomal protein L13 [K02873]
PAS_chr4_0208: 60S ribosomal protein L16 [K02872]
PAS_c131_0011: 60S ribosomal protein L14 [K02875]
PAS_chr2-1_0658: 60S ribosomal protein L15 [K02877]
PAS_chr2-2_0109: 60S ribosomal protein L17 [K02880]
PAS_chr1-4_0352: 60S ribosomal protein L18 [K02883]
PAS_chr3_0054: 60S ribosomal protein L20 [K02882]
PAS_chr3_0091: 60S ribosomal protein L19 [K02885]
PAS_chr1-4_0680: 60S ribosomal protein L21 [K02889]
PAS_chr4_0041: 60S ribosomal protein L22 [K02891]
PAS_chr1-3_0300: 60S ribosomal protein L23 [K02894]
PAS_chr4_0814: 60S ribosomal protein L25 [K02893]
PAS_chr2-1_0086: 60S ribosomal protein L24 [K02896]
PAS_chr2-2_0412: ribosome biogenesis protein RLP24 [K02896]
PAS_chr4_0267: 60S ribosomal protein L26 [K02898]
PAS_chr2-1_0728: 60S ribosomal protein L28 [K02900]
PAS_chr4_0374: 60S ribosomal protein L29 [K02905]
PAS_chr2-1_0087: 60S ribosomal protein L30 [K02908]
PAS_chr4_0180: 60S ribosomal protein L31 [K02910]
PAS_chr3_1057: 60S ribosomal protein L32 [K02912]
PAS_chr1-4_0239: 60S ribosomal protein L34 [K02915]
PAS_chr1-1_0302: 60S ribosomal protein L35 [K02918]
PAS_chr1-4_0275: 60S ribosomal protein L33 [K02917]
PAS_FragB_0036: 60S ribosomal protein L36 [K02920]
PAS_chr1-1_0337: 60S ribosomal protein L37 [K02922]
PAS_chr3_0335: 60S ribosomal protein L43 [K02921]
PAS_chr1-4_0412: 60S ribosomal protein L38 [K02923]
PAS_chr2-1_0483: 60S ribosomal protein L39 [K02924]
PAS_chr2-1_0486: ubiquitin-60S ribosomal protein L40 fusion protein [K02927]
PAS_chr3_0194: 60S ribosomal protein L42 [K02929]
PAS_chr1-3_0068: 60S acidic ribosomal protein P0 [K02941]
PAS_chr4_0412: 60S acidic ribosomal protein P1 [K02942]
PAS_chr4_0982: 60S acidic ribosomal protein P1 [K02942]
PAS_chr1-4_0490: 60S acidic ribosomal protein P2 [K02943]
PAS_chr3_0474: mitochondrial 54S ribosomal protein MRPL1 [K02863]
PAS_chr1-1_0192: mitochondrial 54S ribosomal protein RML2 [K02886]
PAS_chr2-2_0240: mitochondrial 54S ribosomal protein YmL9 [K02906]
PAS_chr2-1_0890: hypothetical protein [K02926]
PAS_chr4_0799: mitochondrial 54S ribosomal protein YmL7/YmL5 [K02931]
PAS_chr2-2_0241: mitochondrial 54S ribosomal protein YmL16 [K02933]
PAS_chr3_1101: Mitochondrial ribosomal protein of the large subunit [K02864]
PAS_chr1-3_0107: mitochondrial 54S ribosomal protein YmL19 [K02867]
PAS_chr1-4_0358: putative mitochondrial 54S ribosomal protein MNP1 [K02935]
PAS_chr4_0905: mitochondrial 54S ribosomal protein YmL23 [K02871]
PAS_chr2-2_0417: mitochondrial 54S ribosomal protein YmL10/YmL18 [K02876]
PAS_chr3_0465: Mitochondrial ribosomal protein of the large subunit [K02884]
PAS_chr3_0221: mitochondrial 54S ribosomal protein YmL49 [K02888]
PAS_chr2-1_0126: mitochondrial 54S ribosomal protein YmL41 [K02892]
PAS_chr4_0956: hypothetical protein [K02895]
PAS_chr1-1_0455: Mitochondrial ribosomal protein of the large subunit [K02899]
PAS_FragB_0037: 54S ribosomal protein L24, mitochondrial [K02902]
PAS_chr3_0322: Essential type II topoisomerase [K02907]
PAS_chr4_0845: mitochondrial 54S ribosomal protein YmL32 [K02911]
PAS_chr3_1135: mitochondrial 54S ribosomal protein YmL39 [K02913]
PAS_chr3_0473: hypothetical protein [K02914]
PAS_chr1-1_0144: Homolog of the prokaryotic ribosomal protein L36 [K02919]
PAS_c121_0014: mitochondrial 54S ribosomal protein YmL28 [K17421]
PAS_chr2-1_0621: mitochondrial 54S ribosomal protein YmL27 [K17422]
PAS_chr1-4_0171: mitochondrial 54S ribosomal protein MRPL51 [K17424]
PAS_chr2-1_0891: hypothetical protein [K17427]
PAS_chr2-1_0442: Mitochondrial ribosomal protein of the large subunit [K17428]
PAS_chr2-2_0074: Mitochondrial ribosomal protein of the small subunit [K17430]
PAS_chr1-3_0124: mitochondrial 54S ribosomal protein YmL44 [K17434]
PAS_chr4_0904: mitochondrial 54S ribosomal protein YmL37 [K17435]
PAS_chr2-1_0503: hypothetical protein [K15033; EC 3.1.1.29]
PAS_chr3_0817: Mitochondrial ribosomal protein of the large subunit [K17437]
PAS_chr4_0644: mitochondrial 54S ribosomal protein YmL25 [K17438]
PAS_chr4_0895: 54S ribosomal protein L35, mitochondrial [K17439]
PAS_chr3_0958: hypothetical protein [K17440]
